Pentose phosphate pathway in Odoribacter laneus YIT 12061

Class: Carbohydrate degradation. Proteins placed by automatic annotation (unreviewed entries).

Sub-pathway: D-glyceraldehyde 3-phosphate and beta-D-fructose 6-phosphate from D-ribose 5-phosphate and D-xylulose 5-phosphate (non-oxidative stage)
Step 2 of 3: transaldolase (EC 2.2.1.2). Genes: tal (HMPREF9449_01841, H1DHV5)
  D-sedoheptulose 7-phosphate + D-glyceraldehyde 3-phosphate = D-erythrose 4-phosphate + beta-D-fructose 6-phosphate [RHEA:17053]

Sub-pathway: D-ribulose 5-phosphate from D-glucose 6-phosphate (oxidative stage)
Step 1 of 3: glucose-6-phosphate dehydrogenase (NADP(+)) (EC 1.1.1.49); glucose-6-phosphate dehydrogenase [NAD(P)(+)] (EC 1.1.1.363). Genes: zwf (HMPREF9449_01380, H1DGJ4)
  D-glucose 6-phosphate + NADP(+) = 6-phospho-D-glucono-1,5-lactone + NADPH + H(+) [RHEA:15841]
Step 2 of 3: 6-phosphogluconolactonase (EC 3.1.1.31). Genes: pgl (HMPREF9449_01381, H1DGJ5)
  6-phospho-D-glucono-1,5-lactone + H2O = 6-phospho-D-gluconate + H(+) [RHEA:12556]
Step 3 of 3: phosphogluconate dehydrogenase (NADP(+)-dependent, decarboxylating) (EC 1.1.1.44). Genes: HMPREF9449_01379 (H1DGJ3)
  6-phospho-D-gluconate + NADP(+) = D-ribulose 5-phosphate + CO2 + NADPH [RHEA:10116]
